Organism: Lodderomyces parapsilosis CDC317. Proteins placed by automatic annotation (unreviewed entries).

Sub-pathway: thiamine diphosphate from thiamine
Step 1 of 1: thiamine diphosphokinase (EC 2.7.6.2). Genes: CPAR2_303040 (G8B9L4)
  thiamine + ATP = thiamine diphosphate + AMP + H(+) [RHEA:11576]

Sub-pathway: thiamine phosphate from 4-amino-2-methyl-5-diphosphomethylpyrimidine and 4-methyl-5-(2-phosphoethyl)-thiazole
Step 1 of 1: thiamine phosphate synthase (EC 2.5.1.3); hydroxyethylthiazole kinase (EC 2.7.1.50). Genes: CPAR2_103480 (G8B777)
  4-methyl-5-(2-phosphooxyethyl)-thiazole + 4-amino-2-methyl-5-(diphosphooxymethyl)pyrimidine + H(+) = thiamine phosphate + diphosphate [RHEA:22328]
  2-(2-carboxy-4-methylthiazol-5-yl)ethyl phosphate + 4-amino-2-methyl-5-(diphosphooxymethyl)pyrimidine + 2 H(+) = thiamine phosphate + CO2 + diphosphate [RHEA:47848]
  2-[(2R,5Z)-2-carboxy-4-methylthiazol-5(2H)-ylidene]ethyl phosphate + 4-amino-2-methyl-5-(diphosphooxymethyl)pyrimidine + 2 H(+) = thiamine phosphate + CO2 + diphosphate [RHEA:47844]
  5-(2-hydroxyethyl)-4-methylthiazole + ATP = 4-methyl-5-(2-phosphooxyethyl)-thiazole + ADP + H(+) [RHEA:24212]

Not placed at a step:
Member. Genes: CPAR2_701260 (G8BK57)
  N(6)-(pyridoxal phosphate)-L-lysyl-[4-amino-5-hydroxymethyl-2-methylpyrimidine phosphate synthase] + L-histidyl-[4-amino-5-hydroxymethyl-2-methylpyrimidine phosphate synthase] + 2 Fe(3+) + 4 H2O = L-lysyl-[4-amino-5-hydroxymethyl-2-methylpyrimidine phosphate synthase] + (2S)-2-amino-5-hydroxy-4-oxopentanoyl-[4-amino-5-hydroxymethyl-2-methylpyrimidine phosphate synthase] + 4-amino-2-methyl-5-(phosphooxymethyl)pyrimidine + 3-oxopropanoate + 2 Fe(2+) + 2 H(+) [RHEA:65756]

Pathway: thiamine diphosphate biosynthesis (cofactor biosynthesis) in Lodderomyces parapsilosis CDC317.
